A KEGG organism pathway
Organism: Plasmodium chabaudi (Eukaryotes > Protists > Alveolates > Apicomplexans)
The steps and any description are KEGG's general ones. This genome's genes are matched to them by orthology.
Only part of this genome's gene assignments is listed here.

Genes:
- PCHAS_1142400: suppressor of kinetochore protein 1, putative [K03094]
- PCHAS_0826800: histone deacetylase 1, putative [K06067; EC 3.5.1.98]
- PCHAS_1348900: chromatin assembly factor 1 subunit B, putative [K10752]

The pathway described above: Polycomb repressive complex - Plasmodium chabaudi
KEGG pathway pcb03083
Class: Genetic Information Processing > Chromosome
